# Cell division > meiotic recombination > meiotic initiation

Organism: Marchantia polymorpha
Source: MapMan bin assignment (MapMan store resource 538)

Cell division > meiotic recombination > meiotic initiation > transcription factor (MMD1/DUET) (1):
mapoly0039s0094

Cell division > meiotic recombination > meiotic initiation > homolog pairing factor (ASY1) (1):
- mapoly0003s0194

Cell division > meiotic recombination > meiotic initiation > chromosome axis protein (ASY3) (1):
mapoly0021s0152

Cell division > meiotic recombination > meiotic initiation > chromosome axis protein (ASY4) (1):
mapoly0103s0052

Identifier: 13.3.1
Parent bin: Cell division > meiotic recombination
Child terms with annotated genes: Cell division > meiotic recombination > meiotic initiation > transcription factor (MMD1/DUET) (1); Cell division > meiotic recombination > meiotic initiation > homolog pairing factor (ASY1) (1); Cell division > meiotic recombination > meiotic initiation > chromosome axis protein (ASY3) (1); Cell division > meiotic recombination > meiotic initiation > chromosome axis protein (ASY4) (1)
